Glyoxylate cycle in Bradyrhizobium erythrophlei

Class: Carbohydrate metabolism. Proteins placed by automatic annotation (unreviewed entries).

Sub-pathway: (S)-malate from isocitrate
Step 2 of 2: malate synthase (EC 2.3.3.9). Genes: glcB (SAMN05444170_1747, A0A1M7TIQ5)
  glyoxylate + acetyl-CoA + H2O = (S)-malate + CoA + H(+) [RHEA:18181]
